# Peroxisome - Loa loa (eye worm)
KEGG pathway loa04146
Organism: Loa loa (eye worm) (Eukaryotes > Animals > other Ecdysozoa > Nematodes)
Projected from a reference pathway through KEGG orthologs, so not all of it need apply to this organism.
Class: Cellular Processes > Transport and catabolism

Interactions and regulation (reference wiring, genes placed by orthology)
* Key: -> activation, -| inhibition, => induced expression, =| repressed expression, --- binding, -+- dissociation, ..> indirect effect, -/- lost interaction, ... state change.
* LOAG_16505 [PEX1] is linked to LOAG_17694 [PEX6] (relation type not given)
* LOAG_02511 [PEX13] is linked to LOAG_09944 [PEX14] (relation type not given)
* LOAG_07334 [PEX5] is linked to LOAG_09944 [PEX14] (relation type not given)

Genes
* LOAG_09742: peroxin-3 family protein [K13336]
* LOAG_17358: hypothetical protein [K13337]
* LOAG_16505: peroxisome biogenesis factor 1 [K13338; EC 3.6.4.-]
* LOAG_17694: PEX6 protein [K13339; EC 3.6.4.-]
* LOAG_07334: TPR Domain containing protein [K13342]
* LOAG_09944: hypothetical protein [K13343]
* LOAG_02511: hypothetical protein [K13344]
* LOAG_05314: Pex2/Pex12 amino terminal region family protein [K13345]
* LOAG_03172: hypothetical protein [K06664; EC 2.3.2.27, 2.3.2.36]
* LOAG_10191: hypothetical protein [K13348]
* LOAG_12572: hypothetical protein [K00232; EC 1.3.3.6]
* LOAG_16373: acyl-CoA oxidase [K00232; EC 1.3.3.6]
* LOAG_07056: enoyl-CoA hydratase/isomerase [K12663; EC 5.3.3.21]
* LOAG_11515: ABC transporter [K05675; EC 7.6.2.4]
* (ALD),: member 1 [EC:7.6.2.4]
* LOAG_08833: hypothetical protein [K05678; EC 7.6.2.8]
* LOAG_18609: AMP-binding enzyme family protein [K01897; EC 6.2.1.3]
* LOAG_10599: hypothetical protein [K13239; EC 5.3.3.8]
* LOAG_02000: hypothetical protein [K01578; EC 4.1.1.9]
* LOAG_18002: CBR-ACL-7 protein [K00649; EC 2.3.1.42]
* LOAG_04268: alkyldihydroxyacetonephosphate synthase [K00803; EC 2.5.1.26]
* LOAG_07175: male sterility protein [K13356; EC 1.2.1.84]
* LOAG_16968: mevalonate kinase [K00869; EC 2.7.1.36]
* LOAG_11811: phosphomevalonate kinase [K13273; EC 2.7.4.2]
* LOAG_03943: hypothetical protein [K00272; EC 1.4.3.1]
* LOAG_16803: isocitrate dehydrogenase [K00031; EC 1.1.1.42]
* LOAG_11116: hypothetical protein [K04565; EC 1.15.1.1]
* LOAG_13117: superoxide dismutase [K04565; EC 1.15.1.1]
* LOAG_18540: superoxide dismutase [K04565; EC 1.15.1.1]
* LOAG_08473: hypothetical protein [K04564; EC 1.15.1.1]
* LOAG_01338: thioredoxin peroxidase 2 [K13279; EC 1.11.1.24]
